Organism: Actinoplanes philippinensis. Proteins placed by automatic annotation (unreviewed entries).

Member. Genes: SAMN05421541_105116 (A0A1I2F4J7)
  1,2-di-(9Z-octadecenoyl)-sn-glycero-3-cytidine-5'-diphosphate + 1D-myo-inositol 3-phosphate = 1,2-di-(9Z-octadecenoyl)-sn-glycero-3-phospho-(1D-myo-inositol-3-phosphate) + CMP + H(+) [RHEA:61216]
  a CDP-1,2-diacyl-sn-glycerol + 1D-myo-inositol 3-phosphate = a 1,2-diacyl-sn-glycero-3-phospho-(1D-myo-inositol-3-phosphate) + CMP + H(+) [RHEA:60504]

Pathway: phosphatidylinositol phosphate biosynthesis (phospholipid metabolism) in Actinoplanes philippinensis.
